GMP biosynthesis in Botryobasidium botryosum FD-172 SS1

Class: Purine metabolism. Proteins placed by automatic annotation (unreviewed entries).

Sub-pathway: GMP from XMP (L-Gln route)
Step 1 of 1: GMP synthase (glutamine-hydrolyzing) (EC 6.3.5.2). Genes: BOTBODRAFT_32333 (A0A067MSX9)
  XMP + L-glutamine + ATP + H2O = GMP + L-glutamate + AMP + diphosphate + 2 H(+) [RHEA:11680]
